Protein biosynthesis > ribosome biogenesis > small ribosomal subunit (SSU) > SSU proteome > component RPS3a
Panicum hallii, MapMan bin assignment (PLAZA 5.0)

Identifier: 17.1.3.1.4
Parent bin: Protein biosynthesis > ribosome biogenesis > small ribosomal subunit (SSU) > SSU proteome

Genes assigned to this bin (2):
- Pahal.2G437100
- Pahal.9G565100
